Ubiquinone biosynthesis in Carlito syrichta

Class: Cofactor biosynthesis. Proteins placed by automatic annotation (unreviewed entries).

Member: 4-hydroxybenzoate polyprenyltransferase (EC 2.5.1.39). Genes: COQ2 (A0A3Q0E505)
  an all-trans-polyprenyl diphosphate + 4-hydroxybenzoate = a 4-hydroxy-3-(all-trans-polyprenyl)benzoate + diphosphate [RHEA:44504]
  all-trans-decaprenyl diphosphate + 4-hydroxybenzoate = 4-hydroxy-3-(all-trans-decaprenyl)benzoate + diphosphate [RHEA:44564]
  all-trans-nonaprenyl diphosphate + 4-hydroxybenzoate = 4-hydroxy-3-(all-trans-nonaprenyl)benzoate + diphosphate [RHEA:17709]
Member: 4-hydroxybenzoate polyprenyltransferase (EC 2.5.1.39). Genes: UBIAD1 (A0A1U7UQ26)
  all-trans-decaprenyl diphosphate + 4-hydroxybenzoate = 4-hydroxy-3-(all-trans-decaprenyl)benzoate + diphosphate [RHEA:44564]
  menadiol + (2E,6E,10E)-geranylgeranyl diphosphate = menaquinol-4 + diphosphate [RHEA:74083]
Member: 2-methoxy-6-polyprenyl-1,4-benzoquinol methylase (EC 2.1.1.201). Genes: COQ5 (A0A1U7V0M3)
  2-methoxy-6-(all-trans-decaprenyl)benzene-1,4-diol + S-adenosyl-L-methionine = 5-methoxy-2-methyl-3-(all-trans-decaprenyl)benzene-1,4-diol + S-adenosyl-L-homocysteine + H(+) [RHEA:44764]
Member: 3-demethoxyubiquinol 3-hydroxylase (EC 1.14.99.60). Genes: COQ7 (A0A1U7SZM7)
  a 5-methoxy-2-methyl-3-(all-trans-polyprenyl)benzene-1,4-diol + AH2 + O2 = a 3-demethylubiquinol + A + H2O [RHEA:50908]
Member: 3-demethylubiquinol 3-O-methyltransferase (EC 2.1.1.64); polyprenyldihydroxybenzoate methyltransferase (EC 2.1.1.114). Genes: COQ3 (A0A1U7UDZ8)
  a 3-demethylubiquinone + S-adenosyl-L-methionine = a ubiquinone + S-adenosyl-L-homocysteine [RHEA:81215]
  3-demethylubiquinol-10 + S-adenosyl-L-methionine = ubiquinol-10 + S-adenosyl-L-homocysteine + H(+) [RHEA:44412]
  3,4-dihydroxy-5-(all-trans-decaprenyl)benzoate + S-adenosyl-L-methionine = 4-hydroxy-3-methoxy-5-(all-trans-decaprenyl)benzoate + S-adenosyl-L-homocysteine + H(+) [RHEA:44492]
Member: 4-hydroxy-3-polyprenylbenzoate 5-hydroxylase (EC 1.14.15.45); 2-methoxy-6-polyprenylphenol 4-hydroxylase (EC 1.14.15.46). Genes: COQ6 (A0A3Q0DU38)
  4-hydroxy-3-(all-trans-decaprenyl)benzoate + 2 reduced [2Fe-2S]-[ferredoxin] + O2 + 2 H(+) = 3,4-dihydroxy-5-(all-trans-decaprenyl)benzoate + 2 oxidized [2Fe-2S]-[ferredoxin] + H2O [RHEA:81259]
  2-methoxy-6-(all-trans-decaprenyl)phenol + 2 reduced [2Fe-2S]-[ferredoxin] + O2 + 2 H(+) = 2-methoxy-6-(all-trans-decaprenyl)benzene-1,4-diol + 2 oxidized [2Fe-2S]-[ferredoxin] + H2O [RHEA:81295]
Member: 4-hydroxy-3-methoxy-5-polyprenylbenzoate decarboxylase (EC 4.1.1.130). Genes: COQ4 (A0A1U7TFM6)
  4-hydroxy-3-methoxy-5-(all-trans-decaprenyl)benzoate + H(+) = 2-methoxy-6-(all-trans-decaprenyl)phenol + CO2 [RHEA:81275]
Member: 2-methoxy-6-polyprenylphenol 4-hydroxylase (EC 1.14.15.46); 4-hydroxy-3-polyprenylbenzoate 5-hydroxylase (EC 1.14.15.45). Genes: COQ6 (A0A1U7SXW6)
  2-methoxy-6-(all-trans-decaprenyl)phenol + 2 reduced [2Fe-2S]-[ferredoxin] + O2 + 2 H(+) = 2-methoxy-6-(all-trans-decaprenyl)benzene-1,4-diol + 2 oxidized [2Fe-2S]-[ferredoxin] + H2O [RHEA:81295]
  4-hydroxy-3-(all-trans-decaprenyl)benzoate + 2 reduced [2Fe-2S]-[ferredoxin] + O2 + 2 H(+) = 3,4-dihydroxy-5-(all-trans-decaprenyl)benzoate + 2 oxidized [2Fe-2S]-[ferredoxin] + H2O [RHEA:81259]
Other members. Genes: COQ9 (A0A3Q0ECC2), COQ8A (A0A3Q0EE80)
